Pathway: Biosynthesis of various plant secondary metabolites - Abyssalbus ytuae
KEGG pathway fbm00999
Organism: Abyssalbus ytuae (Prokaryotes > Bacteria > Bacteroidota > Abyssalbus)
Projected from a reference pathway through KEGG orthologs, so not all of it need apply to this organism.
Class: Metabolism > Biosynthesis of other secondary metabolites

[Reactions]
- L-Methionine => S-Adenosyl-L-methionine. Orthophosphate + Diphosphate + S-Adenosyl-L-methionine <=> ATP + L-Methionine + H2O (R00177, EC 2.5.1.6). Catalysed by S-adenosylmethionine synthetase: metK (MQE35_06040).
- cis-beta-D-Glucosyl-2-hydroxycinnamate => cis-2-Hydroxycinnamate. cis-beta-D-Glucosyl-2-hydroxycinnamate + H2O <=> cis-2-Hydroxycinnamate + D-Glucose (R04998, EC 3.2.1.21). Catalysed by beta-glucosidase: MQE35_05450, MQE35_09760, bglX (MQE35_13725), bglX (MQE35_15555); beta-glucosidase: MQE35_15775.
